7-dehydroporiferasterol biosynthesis in Roseitalea porphyridii
Subsystem of Roseitalea-porphyridii (paromita98/RECONSTRUCTION-OF-GENOME-SCALE-METABOLIC-MODEL), a genome-scale metabolic model of Roseitalea porphyridii. It holds 4 reactions and 1 gene.

1. 5alpha-cholest-7-en-3beta-ol, NADH:oxygen 5-oxidoreductase (rxn02371_c0), EC 1.14.19.20, 1.14.21.6
   H+ + O2 + NADH + Lathosterol → 2 H2O + NAD + Provitamin D3  (cytosol)
   Genes: NZ_CP036532_1_387360_388154

2. 5alpha-cholest-7-en-3beta-ol, NADPH:oxygen 5-oxidoreductase (rxn04993_c0), EC 1.14.19.20, 1.14.21.6
   H+ + O2 + NADPH + Lathosterol → 2 H2O + NADP + Provitamin D3  (cytosol)
   Genes: NZ_CP036532_1_387360_388154

3. 5alpha-cholest-7-en-3beta-ol, NAD(P)H:oxygen 5-oxidoreductase (rxn07336_c0), EC 1.14.19.20, 1.14.21.6
   NADP + Episterol ⇌ NADPH + 5,7,24(28)-Ergostatrienol  (cytosol)
   Genes: NZ_CP036532_1_387360_388154

4. 5alpha-cholest-7-en-3beta-ol, NAD(P)H:oxygen 5-oxidoreductase (rxn15679_c0), EC 1.14.19.20, 1.14.21.6
   NADP + Episterol ⇌ H+ + NADPH + 5-Dehydroepisterol  (cytosol)
   Genes: NZ_CP036532_1_387360_388154